Glycine cleavage in Ewingella americana B6-1

Genome GCF_014233485.1 (Gammaproteobacteria); 5 of 5 orthologous groups present.

- GcvP1, Glycine cleavage system protein P (pyridoxal-binding), N-terminal domain (COG0403; EC 1.4.4.2): GXP68_RS02970 (WP_034793002.1, 957 aa)
- GcvP2, Glycine cleavage system protein P (pyridoxal-binding), C-terminal domain (COG1003; EC 1.4.4.2): GXP68_RS02970 (WP_034793002.1, 957 aa)
- GcvT, Glycine cleavage system protein T (aminomethyltransferase) (COG0404; EC 2.1.2.10): GXP68_RS02960 (WP_185689255.1, 364 aa)
- GcvH, Glycine cleavage system protein H (lipoate-binding) (COG0509): GXP68_RS02965 (WP_185689256.1, 128 aa)
- Lpd, Dihydrolipoyl dehydrogenase (COG1249; EC 1.8.1.4): GXP68_RS00665 (WP_185689025.1, 450 aa), GXP68_RS09175 (WP_185689908.1, 441 aa), GXP68_RS17335 (WP_034787233.1, 474 aa), GXP68_RS20570 (WP_034794659.1, 466 aa)
